A KEGG organism pathway
Organism: Brevundimonas diminuta (Prokaryotes > Bacteria > Alphaproteobacteria > Brevundimonas)
Projected from a reference pathway through KEGG orthologs, so not all of it need apply to this organism.

Reactions:
  UDP-N-acetyl-alpha-D-glucosamine => UDP-N-acetyl-3-(1-carboxyvinyl)-D-glucosamine. Phosphoenolpyruvate + UDP-N-acetyl-alpha-D-glucosamine <=> UDP-N-acetyl-3-(1-carboxyvinyl)-D-glucosamine + Orthophosphate (R00660, EC 2.5.1.7). Catalysed by UDP-N-acetylglucosamine 1-carboxyvinyltransferase: murA (EQG53_08900).
  UDP-N-acetyl-3-(1-carboxyvinyl)-D-glucosamine => UDP-N-acetylmuramate. UDP-N-acetylmuramate + NAD+ <=> UDP-N-acetyl-3-(1-carboxyvinyl)-D-glucosamine + NADH + H+ (R03191, EC 1.3.1.98). Catalysed by UDP-N-acetylmuramate dehydrogenase: murB (EQG53_07880).
  UDP-N-acetylmuramate => UDP-N-acetylmuramoyl-L-alanine. ATP + UDP-N-acetylmuramate + L-Alanine <=> ADP + Orthophosphate + UDP-N-acetylmuramoyl-L-alanine (R03193, EC 6.3.2.8). Catalysed by UDP-N-acetylmuramate--alanine ligase: EQG53_07875, EQG53_00670.
  UDP-N-acetylmuramoyl-L-alanine => UDP-N-acetylmuramoyl-L-alanyl-D-glutamate. ATP + UDP-N-acetylmuramoyl-L-alanine + D-Glutamate <=> ADP + Orthophosphate + UDP-N-acetylmuramoyl-L-alanyl-D-glutamate (R02783, EC 6.3.2.9). Catalysed by UDP-N-acetylmuramoylalanine--D-glutamate ligase: EQG53_16655.
  UDP-N-acetylmuramoyl-L-alanyl-gamma-D-glutamyl-L-lysine + D-Alanyl-D-alanine => UDPMurNAc(oyl-L-Ala-D-gamma-Glu-L-Lys-D-Ala-D-Ala). ATP + UDP-N-acetylmuramoyl-L-alanyl-gamma-D-glutamyl-L-lysine + D-Alanyl-D-alanine <=> ADP + Orthophosphate + UDPMurNAc(oyl-L-Ala-D-gamma-Glu-L-Lys-D-Ala-D-Ala) (R04573, EC 6.3.2.10). Catalysed by UDP-N-acetylmuramoyl-tripeptide--D-alanyl-D-alanine ligase: murF (EQG53_16665).
  UDPMurNAc(oyl-L-Ala-D-gamma-Glu-L-Lys-D-Ala-D-Ala) + di-trans,poly-cis-Undecaprenyl phosphate => MurAc(oyl-L-Ala-D-gamma-Glu-L-Lys-D-Ala-D-Ala)-diphospho-undecaprenol. UDPMurNAc(oyl-L-Ala-D-gamma-Glu-L-Lys-D-Ala-D-Ala) + di-trans,poly-cis-Undecaprenyl phosphate <=> UMP + MurAc(oyl-L-Ala-D-gamma-Glu-L-Lys-D-Ala-D-Ala)-diphospho-undecaprenol (R05629, EC 2.7.8.13). Catalysed by phospho-N-acetylmuramoyl-pentapeptide-transferase: EQG53_16660.
  MurAc(oyl-L-Ala-D-gamma-Glu-L-Lys-D-Ala-D-Ala)-diphospho-undecaprenol => Undecaprenyl-diphospho-N-acetylmuramoyl-(N-acetylglucosamine)-L-alanyl-gamma-D-glutamyl-L-lysyl-D-alanyl-D-alanine. MurAc(oyl-L-Ala-D-gamma-Glu-L-Lys-D-Ala-D-Ala)-diphospho-undecaprenol + UDP-N-acetyl-alpha-D-glucosamine <=> Undecaprenyl-diphospho-N-acetylmuramoyl-(N-acetylglucosamine)-L-alanyl-gamma-D-glutamyl-L-lysyl-D-alanyl-D-alanine + UDP (R05662, EC 2.4.1.227). Catalysed by UDP-N-acetylglucosamine--N-acetylmuramyl-(pentapeptide) pyrophosphoryl-undecaprenol N-acetylglucosamine transferase: murG (EQG53_16645).
  UDP-N-acetylmuramoyl-L-alanyl-D-glutamate => UDP-N-acetylmuramoyl-L-alanyl-gamma-D-glutamyl-meso-2,6-diaminopimelate. ATP + UDP-N-acetylmuramoyl-L-alanyl-D-glutamate + meso-2,6-Diaminoheptanedioate <=> ADP + Orthophosphate + UDP-N-acetylmuramoyl-L-alanyl-gamma-D-glutamyl-meso-2,6-diaminopimelate (R02788, EC 6.3.2.13). Catalysed by UDP-N-acetylmuramoyl-L-alanyl-D-glutamate--2,6-diaminopimelate ligase: EQG53_16670.
  UDP-N-acetylmuramoyl-L-alanyl-gamma-D-glutamyl-meso-2,6-diaminopimelate + D-Alanyl-D-alanine => UDP-N-acetylmuramoyl-L-alanyl-D-glutamyl-6-carboxy-L-lysyl-D-alanyl-D-alanine. ATP + UDP-N-acetylmuramoyl-L-alanyl-gamma-D-glutamyl-meso-2,6-diaminopimelate + D-Alanyl-D-alanine <=> ADP + Orthophosphate + UDP-N-acetylmuramoyl-L-alanyl-D-glutamyl-6-carboxy-L-lysyl-D-alanyl-D-alanine (R04617, EC 6.3.2.10). Catalysed by UDP-N-acetylmuramoyl-tripeptide--D-alanyl-D-alanine ligase: murF.
  UDP-N-acetylmuramoyl-L-alanyl-D-glutamyl-6-carboxy-L-lysyl-D-alanyl-D-alanine + di-trans,poly-cis-Undecaprenyl phosphate => Undecaprenyl-diphospho-N-acetylmuramoyl-L-alanyl-D-glutamyl-meso-2,6-diaminopimeloyl-D-alanyl-D-alanine. UDP-N-acetylmuramoyl-L-alanyl-D-glutamyl-6-carboxy-L-lysyl-D-alanyl-D-alanine + di-trans,poly-cis-Undecaprenyl phosphate <=> UMP + Undecaprenyl-diphospho-N-acetylmuramoyl-L-alanyl-D-glutamyl-meso-2,6-diaminopimeloyl-D-alanyl-D-alanine (R05630, EC 2.7.8.13). Catalysed by phospho-N-acetylmuramoyl-pentapeptide-transferase: EQG53_16660.
  Undecaprenyl-diphospho-N-acetylmuramoyl-L-alanyl-D-glutamyl-meso-2,6-diaminopimeloyl-D-alanyl-D-alanine => Undecaprenyl-diphospho-N-acetylmuramoyl-(N-acetylglucosamine)-L-alanyl-D-glutamyl-meso-2,6-diaminopimeloyl-D-alanyl-D-alanine. Undecaprenyl-diphospho-N-acetylmuramoyl-L-alanyl-D-glutamyl-meso-2,6-diaminopimeloyl-D-alanyl-D-alanine + UDP-N-acetyl-alpha-D-glucosamine <=> Undecaprenyl-diphospho-N-acetylmuramoyl-(N-acetylglucosamine)-L-alanyl-D-glutamyl-meso-2,6-diaminopimeloyl-D-alanyl-D-alanine + UDP (R05032, EC 2.4.1.227). Catalysed by UDP-N-acetylglucosamine--N-acetylmuramyl-(pentapeptide) pyrophosphoryl-undecaprenol N-acetylglucosamine transferase: murG.
  UDP-N-acetyl-3-(1-carboxyvinyl)-D-glucosamine => UDP-N-acetylmuramate. UDP-N-acetylmuramate + NADP+ <=> UDP-N-acetyl-3-(1-carboxyvinyl)-D-glucosamine + NADPH + H+ (R03192, EC 1.3.1.98). Catalysed by UDP-N-acetylmuramate dehydrogenase: murB.
  D-Alanine <=> D-Alanyl-D-alanine. ATP + 2 D-Alanine <=> ADP + Orthophosphate + D-Alanyl-D-alanine (R01150, EC 6.3.2.4). Catalysed by D-alanine-D-alanine ligase: EQG53_07885.
  trans,trans-Farnesyl diphosphate => di-trans,poly-cis-Undecaprenyl diphosphate. trans,trans-Farnesyl diphosphate + 8 Isopentenyl diphosphate <=> di-trans,poly-cis-Undecaprenyl diphosphate + 8 Diphosphate (R06447, EC 2.5.1.31). Catalysed by undecaprenyl diphosphate synthase: uppS (EQG53_10395).
  di-trans,poly-cis-Undecaprenyl diphosphate => di-trans,poly-cis-Undecaprenyl phosphate. di-trans,poly-cis-Undecaprenyl diphosphate + H2O <=> di-trans,poly-cis-Undecaprenyl phosphate + Orthophosphate (R05627, EC 3.6.1.27). Catalysed by undecaprenyl-diphosphatase: EQG53_05810; undecaprenyl-diphosphatase: EQG53_06045.

Other genes on the map:
  EQG53_06485: monofunctional biosynthetic peptidoglycan transglycosylase [K03814; EC 2.4.99.28]
  EQG53_11465: penicillin-binding protein 1A [K05366; EC 2.4.99.28, 3.4.16.4]
  EQG53_04685: PBP1A family penicillin-binding protein [K05366; EC 2.4.99.28, 3.4.16.4]
  mrdA (EQG53_10725): penicillin-binding protein 2 [K05515; EC 3.4.16.4]
  EQG53_16675: penicillin-binding protein 2 [K03587; EC 3.4.16.4]
  EQG53_11655: D-alanyl-D-alanine carboxypeptidase [K07260; EC 3.4.17.14]

This pathway is Peptidoglycan biosynthesis - Brevundimonas diminuta.
KEGG pathway bdm00550
Class: Metabolism > Glycan biosynthesis and metabolism
